MapMan bin: Cytoskeleton organisation > microfilament network > actin polymerisation
Species: Fragaria vesca
Database: MapMan bin assignment (PLAZA 5.0)
Identifier: 20.2.2
Parent bin: Cytoskeleton organisation > microfilament network
Child terms with annotated genes: Cytoskeleton organisation > microfilament network > actin polymerisation > Arp2/3 actin polymerization initiation complex (8); Cytoskeleton organisation > microfilament network > actin polymerisation > SCAR/WAVE ARP2/3-activating complex (14); Cytoskeleton organisation > microfilament network > actin polymerisation > profilin actin nucleation protein (7); Cytoskeleton organisation > microfilament network > actin polymerisation > fimbrin actin-crosslinking factor (3); Cytoskeleton organisation > microfilament network > actin polymerisation > villin actin-crosslinking factor (3); Cytoskeleton organisation > microfilament network > actin polymerisation > formin actin filament elongation factor activities (12); Cytoskeleton organisation > microfilament network > actin polymerisation > actin capping protein heterodimer (2); Cytoskeleton organisation > microfilament network > actin polymerisation > actin-depolymerizing factor (ADF) (9)

Cytoskeleton organisation > microfilament network > actin polymerisation > Arp2/3 actin polymerization initiation complex (8):
FvH4_6g37551 FvH4_3g13510 FvH4_3g33280 FvH4_6g53870 FvH4_4g25180 FvH4_7g09830 FvH4_4g04380 FvH4_4g13710

Cytoskeleton organisation > microfilament network > actin polymerisation > SCAR/WAVE ARP2/3-activating complex (14):
FvH4_1g19040, FvH4_3g27410, FvH4_1g04380, FvH4_6g01330, FvH4_3g07780, FvH4_2g37030, FvH4_7g15590, FvH4_7g31960, FvH4_3g27480, FvH4_3g12410, FvH4_4g18160, FvH4_6g10280, FvH4_5g31200, FvH4_5g11640

Cytoskeleton organisation > microfilament network > actin polymerisation > profilin actin nucleation protein (7):
- FvH4_6g33211
- FvH4_2g26231
- FvH4_6g32550
- FvH4_5g38180
- FvH4_2g35200
- FvH4_1g06470
- FvH4_1g06461

Cytoskeleton organisation > microfilament network > actin polymerisation > fimbrin actin-crosslinking factor (3):
- FvH4_2g17780
- FvH4_3g23730
- FvH4_6g41540

Cytoskeleton organisation > microfilament network > actin polymerisation > villin actin-crosslinking factor (3):
FvH4_4g07730, FvH4_6g23900, FvH4_3g38450

Cytoskeleton organisation > microfilament network > actin polymerisation > formin actin filament elongation factor activities (12):
- FvH4_1g01040
- FvH4_5g24110
- FvH4_1g00460
- FvH4_1g17500
- FvH4_6g06480
- FvH4_5g16231
- FvH4_6g43690
- FvH4_2g41080
- FvH4_5g24610
- FvH4_3g21670
- FvH4_5g14490
- FvH4_4g35240

Cytoskeleton organisation > microfilament network > actin polymerisation > actin capping protein heterodimer (2):
- FvH4_2g12750
- FvH4_6g06571

Cytoskeleton organisation > microfilament network > actin polymerisation > actin-depolymerizing factor (ADF) (9):
- FvH4_2g01430
- FvH4_2g21520
- FvH4_3g35350
- FvH4_4g03580
- FvH4_5g02051
- FvH4_6g14260
- FvH4_7g13880
- FvH4_7g21550
- FvH4_7g29541
